# Hepatitis B - Cervus canadensis (wapiti)
KEGG pathway ccad05161
Organism: Cervus canadensis (wapiti) (Eukaryotes > Animals > Mammals > Artiodactyla)
The steps and any description are KEGG's general ones. This genome's genes are matched to them by orthology.
Class: Human Diseases > Infectious disease: viral

## Interactions and regulation (reference wiring, genes placed by orthology)
* TGFB1/TGFB2/TGFB3 activates the complex of TGFBR1 + TGFBR2.
* TGFBR1 activates SMAD3 by phosphorylation.
* SMAD3 changes state to SMAD3.
* SMAD3 induces expression of CDKN1A.
* MAPK10/MAPK9/MAPK8 activates SMAD3 by phosphorylation.
* SMAD3 induces expression of MYC.
* EGR2/EGR3 induces expression of FASLG.
* EGR2/EGR3 binds EP300/CREBBP.
* NFKB1 inhibits NFKB1/RELA.
* NFKB1/RELA induces expression of MMP9 and BCL2.
* NFKB1/RELA dissociates from NFKBIA.
* FASLG activates FAS.
* FAS activates FADD.
* FADD activates CASP8.
* CASP8 activates BID and CASP3.
* PIK3CA group (PIK3CA, PIK3CD, PIK3R3, PIK3R2, PIK3R1, 122445271 [PIK3CA_B_D]) indirectly activates AKT2/AKT3/AKT1 by phosphorylation.
* AKT2/AKT3/AKT1 activates CHUK/IKBKB/IKBKG by phosphorylation.
* AKT2/AKT3/AKT1 inhibits BAD by phosphorylation.
* CHUK/IKBKB/IKBKG activates NFKBIA.
* 122449999 [CASP12] activates CASP3.
* TP53 induces expression of BAX, FAS and CDKN1A.
* CDKN1A inhibits the complex of CCNE1/CCNE2 + CDK2 and the complex of CDK2 + CCNA2/CCNA1.
* The complex of CCNE1/CCNE2 + CDK2 activates RB1.
* RB1 dissociates from E2F1/E2F2/E2F3.
* BCL2 inhibits BAX.
* APAF1 activates CASP9.
* APAF1 binds 122432475 [CYC] group (122432475 [CYC], 122434040 [CYC], 122435448 [CYC], 122436938 [CYC], 122438479 [CYC], 122440592 [CYC], 122443337 [CYC], 122444772 [CYC], 122453615 [CYC], 122454513 [CYC]).
* CASP9 activates CASP3.
* BIRC5 inhibits CASP9 and CASP3.
* ATP6AP1 binds PRKCA/PRKCB/PRKCG.
* CCNE1/CCNE2 dissociates from RB1.
* JAK1 group (JAK1, JAK2, JAK3, TYK2) activates STAT1 group (STAT1, STAT2, STAT4, STAT6, 122441616 [STAT5A], 122441627 [STAT5B]) and STAT3 by phosphorylation.
* MAPK10/MAPK9/MAPK8 activates JUN and SMAD4.
* NFATC1 group (NFATC1, NFATC2, NFATC3, NFATC4) induces expression of TNF.
* Calcium cation activates PTK2B.
* PTK2B activates SRC.
* SRC activates GRB2.
* GRB2 activates SOS1/SOS2.
* SOS1/SOS2 activates HRAS group (HRAS, KRAS, NRAS, 122446047 [KRAS]).
* HRAS group activates ARAF/BRAF/RAF1 and MAP3K1.
* ARAF/BRAF/RAF1 activates MAP2K1 group (MAP2K1, 122440231 [MAP2K2], 122440910 [MAP2K2], 122446062 [MAP2K2]) by phosphorylation.
* MAP2K1 group activates MAPK3/MAPK1/122447261 [ERK] by phosphorylation.
* MAPK3/MAPK1/122447261 [ERK] indirectly activates CREB1 group (CREB1, CREB3L4, CREB3L2, CREB3L3, CREB3L1, CREB3, ATF2, ATF4, CREB5, ATF6B, 122444829 [ATF4]) by phosphorylation.
* PRKCA/PRKCB/PRKCG activates ARAF/BRAF/RAF1.
* NFKBIA dissociates from NFKB1/RELA.
* The complex of CREB1 group + ATF2 induces expression of CXCL8/122428482 [IL8] and PCNA.
* JUN/FOS induces expression of MMP9.
* TLR2 activates the complex of MYD88 + TIRAP.
* The complex of MYD88 + TIRAP activates the complex of IRAK1 + IRAK4.
* The complex of IRAK1 + IRAK4 activates TIRAP.
* NFKB1/RELA induces expression of TNF and IL6.
* IRAK4 activates TLR4 and TRAF6.
* TLR4 activates 122442957 [TIRP].
* 122442957 [TIRP] activates TICAM1.
* TICAM1 activates TRAF3.
* TRAF3 activates TBK1.
* TRAF6 activates TAB1.
* TLR3 activates TICAM1.
* MAP3K7 activates CHUK/IKBKB/IKBKG, MAP2K1 group, MAP2K3/MAP2K6 and MAP2K4/MAP2K7/122428005 [MAP2K4] by phosphorylation.
* CHUK/IKBKB/IKBKG phosphorylates NFKBIA.
* MAP2K3/MAP2K6 activates MAPK12 group (MAPK12, MAPK11, MAPK14, MAPK13) by phosphorylation.
* MAPK12 group activates MAPK10 group (MAPK10, MAPK9, MAPK8, JUN).
* MAP2K1 group activates MAPK12 group and MAPK10/MAPK9/MAPK8 by phosphorylation.
* MAPK10/MAPK9/MAPK8 activates SRC.
* MAPK10/MAPK9/MAPK8 activates MAPK10 group by phosphorylation.
* 122452950 [IFNA] group (122452950 [IFNA], 122452998 [IFNA], 122452999 [IFNA], 122453000 [IFNA], 122453001 [IFNA], 122453141 [IFNA], 122453310 [IFNA], 122453350 [IFNA]) activates IFNAR1.
* IFNAR1 indirectly activates the complex of STAT1 + STAT2 by phosphorylation.
* The complex of STAT1 + STAT2 induces expression of MYD88.
* RIGI/122452766 [RIGI] activates MAVS.
* MAVS activates TRAF3.
* IFIH1 activates MAVS.
* The complex of TBK1 + IKBKE activates IRF3/IRF7 by phosphorylation.
* IRF3/IRF7 induces expression of 122452950 [IFNA] group and 122453394 [IFNB] group (122453394 [IFNB], 122453395 [IFNB], 122453396 [IFNB], 122453397 [IFNB], 122453398 [IFNB], 122453400 [IFNB]).

## Genes
* PIK3CA (122444906): phosphatidylinositol 4,5-bisphosphate 3-kinase catalytic subunit alpha isoform [K00922; EC 2.7.1.153]
* 122445271: phosphatidylinositol 4 [K00922; EC 2.7.1.153]
* PIK3CD (122451688): phosphatidylinositol 4,5-bisphosphate 3-kinase catalytic subunit delta isoform isoform X1 [K00922; EC 2.7.1.153]
* MMP9 (122448603): matrix metalloproteinase-9 [K01403; EC 3.4.24.35]
* APAF1 (122423286): apoptotic protease-activating factor 1 isoform X1 [K02084]
* BAD (122430652): bcl2-associated agonist of cell death [K02158]
* BAX (122421035): apoptosis regulator BAX isoform X1 [K02159]
* BCL2 (122425862): apoptosis regulator Bcl-2 isoform X1 [K02161]
* CASP3 (122432443): caspase-3 isoform X1 [K02187; EC 3.4.22.56]
* CDK2 (122427513): cyclin-dependent kinase 2 isoform X1 [K02206; EC 2.7.11.22]
* FADD (122431085): FAS-associated death domain protein [K02373]
* NFKB1 (122422050): nuclear factor NF-kappa-B p105 subunit isoform X1 [K02580]
* PIK3R3 (122437038): phosphatidylinositol 3-kinase regulatory subunit gamma isoform X1 [K02649]
* PIK3R2 (122440740): LOW QUALITY PROTEIN: phosphatidylinositol 3-kinase regulatory subunit beta [K02649]
* PIK3R1 (122454626): phosphatidylinositol 3-kinase regulatory subunit alpha isoform X1 [K02649]
* PRKCA (122424748): protein kinase C alpha type isoform X1 [K02677; EC 2.7.11.13]
* HRAS (122430591): GTPase HRas isoform X1 [K02833]
* SOS1 (122441591): son of sevenless homolog 1 isoform X1 [K03099]
* SOS2 (122443464): son of sevenless homolog 2 isoform X1 [K03099]
* TNF (122430072): tumor necrosis factor [K03156]
* TRAF3 (122454978): TNF receptor-associated factor 3 isoform X1 [K03174]
* TRAF6 (122449806): TNF receptor-associated factor 6 [K03175; EC 2.3.2.27]
* ATP6AP1 (122434690): V-type proton ATPase subunit S1 isoform X1 [K03662]
* GRB2 (122436698): growth factor receptor-bound protein 2 [K04364]
* BRAF (122438725): serine/threonine-protein kinase B-raf isoform X1 [K04365; EC 2.7.11.1]
* RAF1 (122425059): RAF proto-oncogene serine/threonine-protein kinase isoform X1 [K04366; EC 2.7.11.1]
* MAP2K1 (122443062): dual specificity mitogen-activated protein kinase kinase 1 isoform X1 [K04368; EC 2.7.12.2]
* 122440231: dual specificity mitogen-activated protein kinase kinase 2-like [K04369; EC 2.7.12.2]
* 122440910: dual specificity mitogen-activated protein kinase kinase 2-like [K04369; EC 2.7.12.2]
* 122446062: LOW QUALITY PROTEIN: dual specificity mitogen-activated protein kinase kinase 2-like [K04369; EC 2.7.12.2]
* MAPK3 (122433033): mitogen-activated protein kinase 3 [K04371; EC 2.7.11.24]
* 122447261: mitogen-activated protein kinase 1-like [K04371; EC 2.7.11.24]
* MAPK1 (122455309): mitogen-activated protein kinase 1 [K04371; EC 2.7.11.24]
* ATF4 (122423084): cyclic AMP-dependent transcription factor ATF-4 [K04374]
* 122444829: cyclic AMP-dependent transcription factor ATF-4 [K04374]
* ELK1 (122434868): ETS domain-containing protein Elk-1 [K04375]
* MYC (122451212): myc proto-oncogene protein [K04377]
* FOS (122443873): proto-oncogene C-Fos [K04379]
* TGFBR2 (122424266): TGF-beta receptor type-2 [K04388; EC 2.7.11.30]
* FASLG (122452409): tumor necrosis factor ligand superfamily member 6 [K04389]
* FAS (122446181): tumor necrosis factor receptor superfamily member 6 isoform X1 [K04390]
* CASP8 (122426570): caspase-8 [K04398; EC 3.4.22.61]
* CASP9 (122452241): caspase-9 [K04399; EC 3.4.22.62]
* TAB1 (122423255): TGF-beta-activated kinase 1 and MAP3K7-binding protein 1 isoform X1 [K04403]
* TAB2 (122433842): TGF-beta-activated kinase 1 and MAP3K7-binding protein 2 isoform X1 [K04404]
* MAP3K1 (122454236): mitogen-activated protein kinase kinase kinase 1 isoform X1 [K04416; EC 2.7.11.25]
* MAP3K7 (122422588): mitogen-activated protein kinase kinase kinase 7 isoform X1 [K04427; EC 2.7.11.25]
* 122428005: dual specificity mitogen-activated protein kinase kinase 4-like [K04430; EC 2.7.12.2]
* MAP2K4 (122445001): dual specificity mitogen-activated protein kinase kinase 4 isoform X1 [K04430; EC 2.7.12.2]
* MAP2K7 (122440347): dual specificity mitogen-activated protein kinase kinase 7 isoform X1 [K04431; EC 2.7.12.2]
* MAP2K3 (122443696): dual specificity mitogen-activated protein kinase kinase 3 [K04432; EC 2.7.12.2]
* MAP2K6 (122429019): dual specificity mitogen-activated protein kinase kinase 6 isoform X1 [K04433; EC 2.7.12.2]
* MAPK10 (122428339): mitogen-activated protein kinase 10 isoform X1 [K04440; EC 2.7.11.24]
* MAPK9 (122440572): mitogen-activated protein kinase 9 isoform X1 [K04440; EC 2.7.11.24]
* MAPK8 (122446321): mitogen-activated protein kinase 8 isoform X1 [K04440; EC 2.7.11.24]
* MAPK12 (122423529): mitogen-activated protein kinase 12 [K04441; EC 2.7.11.24]
* MAPK11 (122423531): mitogen-activated protein kinase 11 [K04441; EC 2.7.11.24]
* MAPK14 (122429123): mitogen-activated protein kinase 14 isoform X1 [K04441; EC 2.7.11.24]
* MAPK13 (122429963): mitogen-activated protein kinase 13 [K04441; EC 2.7.11.24]
* NFATC1 (122425388): nuclear factor of activated T-cells, cytoplasmic 1 isoform X1 [K04446]
* JAK2 (122452858): tyrosine-protein kinase JAK2 isoform X1 [K04447; EC 2.7.10.2]
* JUN (122436906): transcription factor AP-1 [K04448]
* ATF2 (122453548): cyclic AMP-dependent transcription factor ATF-2 isoform X1 [K04450]
* TP53 (122445826): cellular tumor antigen P53 [K04451]
* AKT2 (122420500): RAC-beta serine/threonine-protein kinase [K04456; EC 2.7.11.1]
* AKT3 (122452448): RAC-gamma serine/threonine-protein kinase isoform X1 [K04456; EC 2.7.11.1]
* AKT1 (122455107): RAC-alpha serine/threonine-protein kinase [K04456; EC 2.7.11.1]
* CHUK (122446045): inhibitor of nuclear factor kappa-B kinase subunit alpha isoform X1 [K04467; EC 2.7.11.10]
* EP300 (122423237): histone acetyltransferase p300 isoform X1 [K04498; EC 2.3.1.48]
* CREBBP (122432734): CREB-binding protein [K04498; EC 2.3.1.48]
* SMAD4 (122425381): mothers against decapentaplegic homolog 4 [K04501]
* TGFBR1 (122453210): TGF-beta receptor type-1 isoform X1 [K04674; EC 2.7.11.30]
* STAT3 (122441604): signal transducer and activator of transcription 3 isoform X1 [K04692]
* BID (122423034): BH3-interacting domain death agonist isoform X1 [K04726]
* MYD88 (122424834): myeloid differentiation primary response protein MyD88 [K04729]
* IRAK1 (122434303): interleukin-1 receptor-associated kinase 1 isoform X1 [K04730; EC 2.7.11.1]
* IRAK4 (122427504): interleukin-1 receptor-associated kinase 4 isoform X1 [K04733; EC 2.7.11.1]
* NFKBIA (122455294): NF-kappa-B inhibitor alpha [K04734]
* RELA (122430633): transcription factor p65 isoform X1 [K04735]
* 122449999: LOW QUALITY PROTEIN: inactive caspase-12-like [K04741; EC 3.4.22.-]
* PCNA (122448831): proliferating cell nuclear antigen [K04802]
* IFNAR1 (122428739): interferon alpha/beta receptor 1 isoform X1 [K05130]
* TLR3 (122432464): toll-like receptor 3 isoform X1 [K05401]
* TIRAP (122431228): toll/interleukin-1 receptor domain-containing adapter protein isoform X1 [K05403]
* IL6 (122438196): interleukin-6 [K05405]
* 122442957: TIR domain-containing adapter molecule 2 isoform X1 [K05409]
* TBK1 (122427358): serine/threonine-protein kinase TBK1 [K05410; EC 2.7.11.10]
* IRF3 (122421010): interferon regulatory factor 3 [K05411]
* 122452950: LOW QUALITY PROTEIN: interferon alpha-3-like [K05414]
* 122452998: interferon alpha-1-like [K05414]
* 122452999: interferon alpha-1-like [K05414]
* 122453000: interferon alpha-1-like [K05414]
* 122453001: interferon alpha-1 [K05414]
* 122453141: interferon alpha-1-like [K05414]
* 122453310: interferon alpha-1-like [K05414]
* 122453350: interferon alpha-1-like [K05414]
* 122453394: interferon beta-2-like [K05415]
* 122453395: interferon beta-2-like [K05415]
* 122453396: interferon beta-2-like [K05415]
* 122453397: interferon beta-2-like [K05415]
* 122453398: interferon beta-2 [K05415]
* 122453400: interferon beta-2-like [K05415]
* SRC (122448145): proto-oncogene tyrosine-protein kinase Src [K05704; EC 2.7.10.2]
* TICAM1 (122440258): TIR domain-containing adapter molecule 1 [K05842]
* CREB1 (122426833): cyclic AMP-responsive element-binding protein 1 isoform X1 [K05870]
* PTK2B (122431820): protein-tyrosine kinase 2-beta isoform X1 [K05871; EC 2.7.10.2]
* HSPG2 (122426805): basement membrane-specific heparan sulfate proteoglycan core protein [K06255]
* RB1 (122447603): retinoblastoma-associated protein isoform X1 [K06618]
* E2F3 (122429389): transcription factor E2F3 isoform X1 [K06620]
* CDKN1A (122429747): cyclin-dependent kinase inhibitor 1 [K06625]
* CCNE1 (122421575): G1/S-specific cyclin-E1 isoform X1 [K06626]
* CCNE2 (122450896): G1/S-specific cyclin-E2 isoform X1 [K06626]
* CCNA2 (122422114): cyclin-A2 [K06627]
* CCNA1 (122447376): cyclin-A1 [K06627]
* IKBKB (122432633): inhibitor of nuclear factor kappa-B kinase subunit beta isoform X1 [K07209; EC 2.7.11.10]
* IKBKG (122434540): NF-kappa-B essential modulator isoform X1 [K07210]
* IKBKE (122451810): inhibitor of nuclear factor kappa-B kinase subunit epsilon isoform X1 [K07211; EC 2.7.11.10]
* KRAS (122423876): GTPase KRas isoform X1 [K07827]
* 122446047: GTPase KRas [K07827]
* NRAS (122435924): GTPase NRas [K07828]
* BIRC5 (122437556): baculoviral IAP repeat-containing protein 5 [K08731]
* 122432475: cytochrome c-like [K08738]
* 122434040: cytochrome c [K08738]
* 122435448: cytochrome c [K08738]
* 122436938: cytochrome c-like [K08738]
* 122438479: cytochrome c [K08738]
* 122440592: cytochrome c [K08738]
* 122443337: cytochrome c-like [K08738]
* 122444772: cytochrome c-like [K08738]
* 122453615: cytochrome c [K08738]
* 122454513: cytochrome c-like [K08738]
* ARAF (122434589): serine/threonine-protein kinase A-Raf isoform X1 [K08845; EC 2.7.11.1]
* CREB5 (122438446): cyclic AMP-responsive element-binding protein 5 isoform X1 [K09047]
* CREB3L4 (122433265): cyclic AMP-responsive element-binding protein 3-like protein 4 isoform X1 [K09048]
* CREB3L2 (122438693): cyclic AMP-responsive element-binding protein 3-like protein 2 [K09048]
* CREB3L3 (122440234): cyclic AMP-responsive element-binding protein 3-like protein 3 isoform X1 [K09048]
* CREB3L1 (122449620): cyclic AMP-responsive element-binding protein 3-like protein 1 [K09048]
* CREB3 (122452823): cyclic AMP-responsive element-binding protein 3 isoform X1 [K09048]
* ATF6B (122429308): cyclic AMP-dependent transcription factor ATF-6 beta isoform X1 [K09049]
* E2F2 (122426579): transcription factor E2F2 [K09389]
* IRF7 (122430585): interferon regulatory factor 7 [K09447]
* CXCL8 (122428451): interleukin-8 [K10030]
* 122428482: C-X-C motif chemokine 15-like isoform X1 [K10030]
* DDB2 (122450465): DNA damage-binding protein 2 isoform X1 [K10140]
* TLR2 (122451361): toll-like receptor 2 [K10159]
* TLR4 (122431924): toll-like receptor 4 [K10160]
* DDB1 (122431315): DNA damage-binding protein 1 [K10610]
* JAK1 (122436869): tyrosine-protein kinase JAK1 [K11217; EC 2.7.10.2]
* JAK3 (122440727): tyrosine-protein kinase JAK3 isoform X1 [K11218; EC 2.7.10.2]
* TYK2 (122440425): non-receptor tyrosine-protein kinase TYK2 isoform X1 [K11219; EC 2.7.10.2]
* STAT1 (122426277): signal transducer and activator of transcription 1-alpha/beta [K11220]
* STAT2 (122427313): signal transducer and activator of transcription 2 [K11221]
* STAT4 (122426650): signal transducer and activator of transcription 4 isoform X1 [K11222]
* 122441616: signal transducer and activator of transcription 5A [K11223]
* 122441627: signal transducer and activator of transcription 5B isoform X1 [K11224]
* STAT6 (122427229): LOW QUALITY PROTEIN: signal transducer and activator of transcription 6 [K11225]
* DDX3X (122434603): ATP-dependent RNA helicase DDX3X isoform X1 [K11594; EC 5.6.2.7]
* 122435072: ATP-dependent RNA helicase DDX3X-like isoform X1 [K11594; EC 5.6.2.7]
* EGR2 (122446521): E3 SUMO-protein ligase EGR2 isoform X1 [K12496]
* EGR3 (122431981): early growth response protein 3 isoform X1 [K12497]
* 122452766: antiviral innate immune response receptor RIG-I-like [K12646; EC 5.6.2.6]
* RIGI (122453331): antiviral innate immune response receptor RIG-I [K12646; EC 5.6.2.6]
* IFIH1 (122453719): interferon-induced helicase C domain-containing protein 1 [K12647; EC 5.6.2.6]
* MAVS (122448857): mitochondrial antiviral-signaling protein isoform X1 [K12648]
* TGFB1 (122420314): transforming growth factor beta-1 proprotein [K13375]
* TGFB2 (122452400): transforming growth factor beta-2 proprotein isoform X1 [K13376]
* TGFB3 (122443885): transforming growth factor beta-3 proprotein [K13377]
* SLC10A1 (122443801): solute carrier family 10 (sodium/bile acid cotransporter), member 1 [K14341]
* VDAC3 (122432435): voltage-dependent anion-selective channel protein 3 isoform X1 [K15041]
* 122421214: 14-3-3 protein zeta/delta-like [K16197]
* 122435407: 14-3-3 protein theta-like [K16197]
* 122435408: 14-3-3 protein theta-like [K16197]
* YWHAQ (122442084): 14-3-3 protein theta [K16197]
* 122445227: 14-3-3 protein theta-like [K16197]
* YWHAB (122447948): 14-3-3 protein beta/alpha [K16197]
* YWHAZ (122450884): 14-3-3 protein zeta/delta [K16197]
* 122453072: 14-3-3 protein zeta/delta-like [K16197]
* 122453073: 14-3-3 protein beta/alpha-like [K16197]
* 122453084: 14-3-3 protein zeta/delta-like [K16197]
* 122453085: 14-3-3 protein beta/alpha-like [K16197]
* 122453372: 14-3-3 protein zeta/delta-like [K16197]
* 122453373: 14-3-3 protein beta/alpha-like [K16197]
* NFATC2 (122448615): nuclear factor of activated T-cells, cytoplasmic 2 isoform X1 [K17332]
* NFATC3 (122420851): nuclear factor of activated T-cells, cytoplasmic 3 isoform X1 [K17333]
* NFATC4 (122443145): nuclear factor of activated T-cells, cytoplasmic 4 [K17334]
* E2F1 (122448331): transcription factor E2F1 [K17454]
* PRKCB (122433081): protein kinase C beta type isoform X1 [K19662; EC 2.7.11.13]
* PRKCG (122420171): protein kinase C gamma type [K19663; EC 2.7.11.13]
* SMAD3 (122443073): mothers against decapentaplegic homolog 3 [K23605]
